EMBL GEMs Acinetobacter soli GFJ2: Transport, Outer Membrane Porin
Organism: Acinetobacter soli GFJ2
165 reactions and 8 genes.
The model file names no subsystems; reactions are grouped by the subsystem or pathway that their identifiers have in BiGG, VMH, KEGG or MetaCyc, so a group may be only a fragment of its pathway.

1. 3 hydroxyphenylacetic acid transport via diffusion extracellular to periplasm (3hoxpactex)
   3 Hydroxyphenylacetic acid [extracellular space] <=> 3 Hydroxyphenylacetic acid [periplasm]
   Genes: WP_055414626.1

2. 4-hydroxyphenylacetaldehyde transport via diffusion (extracellular to periplasm) (4HOXPACDtex)
   4-Hydroxyphenylacetaldehyde [extracellular space] <=> 4-Hydroxyphenylacetaldehyde [periplasm]
   Genes: WP_055414626.1

3. 4-aminobutyrate transport via diffusion (extracellular to periplasm) (ABUTtex)
   4-Aminobutanoate [extracellular space] <=> 4-Aminobutanoate [periplasm]
   Genes: WP_055414626.1

4. Acetoacetate transport via diffusion (extracellular to periplasm) (ACACtex)
   Acetoacetate [extracellular space] <=> Acetoacetate [periplasm]
   Genes: WP_055414626.1

5. Acetaldehyde transport via diffusion (extracellular to periplasm) (ACALDtex)
   Acetaldehyde [extracellular space] <=> Acetaldehyde [periplasm]
   Genes: WP_055414626.1

6. Cisaconitat transport via diffusion extracellular to periplasm (ACONCtex)
   Cis-Aconitate [extracellular space] <=> Cis-Aconitate [periplasm]
   Genes: WP_055414626.1 or WP_076032433.1

7. O-Acetyl-L-serine transport via diffusion (extracellular to periplasm) (ACSERtex)
   O-Acetyl-L-serine [extracellular space] <=> O-Acetyl-L-serine [periplasm]
   Genes: WP_055414626.1

8. Acetate transport via diffusion (extracellular to periplasm) (ACtex)
   Acetate [extracellular space] <=> Acetate [periplasm]
   Genes: KCV09_RS08910 [WP_004933160_1] or WP_055414626.1 or WP_076031997.1

9. Adenine transport via diffusion (extracellular to periplasm) (ADEtex)
   Adenine [extracellular space] <=> Adenine [periplasm]
   Genes: WP_055414626.1

10. Agmatine transport via diffusion (extracellular to periplasm) (AGMtex)
   Agmatine [extracellular space] <=> Agmatine [periplasm]
   Genes: WP_055414626.1

11. Alpha-ketoglutarate transport via diffusion (extracellular to periplasm) (AKGtex)
   2-Oxoglutarate [extracellular space] <=> 2-Oxoglutarate [periplasm]
   Genes: WP_055414626.1

12. D-alanyl-D-alanine (DalaDala) transport via diffusion (extracellular to periplasm) (ALAALAtex)
   D-Alanyl-D-alanine [extracellular space] <=> D-Alanyl-D-alanine [periplasm]
   Genes: WP_055414626.1

13. L-alanine transport via diffusion (extracellular to periplasm) (ALAtex)
   L-Alanine [extracellular space] <=> L-Alanine [periplasm]
   Genes: WP_055414626.1

14. Allantoin transport via diffusion (extracellular to periplasm) (ALLTNtex)
   Allantoin [extracellular space] <=> Allantoin [periplasm]
   Genes: WP_055414626.1

15. GlcNAc-anhMurNAc transport via diffusion (extracellular to periplasm) (ANHGMtex)
   N-Acetyl-D-glucosamine(anhydrous)N-Acetylmuramic acid [extracellular space] <=> N-Acetyl-D-glucosamine(anhydrous)N-Acetylmuramic acid [periplasm]
   Genes: WP_055414626.1

16. L-arabinose transport via diffusion (extracellular to periplasm) (ARBtex)
   L-Arabinose [extracellular space] <=> L-Arabinose [periplasm]
   Genes: WP_055414626.1

17. L-arginine transport via diffusion (extracellular to periplasm) (ARGtex)
   L-Arginine [extracellular space] <=> L-Arginine [periplasm]
   Genes: WP_055414626.1 or WP_076033363.1

18. L-asparagine transport via diffusion (extracellular to periplasm) (ASNtex)
   L-Asparagine [extracellular space] <=> L-Asparagine [periplasm]
   Genes: WP_055414626.1

19. Arsenite transport via diffusion (extracellular to periplasm) (ASO3tex)
   Arsenite [extracellular space] <=> Arsenite [periplasm]
   Genes: WP_055414626.1

20. L-aspartate transport via diffusion (extracellular to periplasm) (ASPtex)
   L-Aspartate [extracellular space] <=> L-Aspartate [periplasm]
   Genes: WP_055414626.1

21. Beta-alanine transport via diffusion (extracellular to periplasm) (BALAtex)
   Beta-Alanine [extracellular space] <=> Beta-Alanine [periplasm]
   Genes: WP_055414626.1

22. Butanesulfonate transport via diffusion (extracellular to periplasm) (BUTSO3tex)
   Butanesulfonate [extracellular space] <=> Butanesulfonate [periplasm]
   Genes: KCV09_RS08910 [WP_004933160_1] or WP_055414626.1 or WP_076031997.1

23. Butyrate transport via diffusion (extracellular to periplasm) (BUTtex)
   Butyrate (n-C4:0) [extracellular space] <=> Butyrate (n-C4:0) [periplasm]
   Genes: KCV09_RS08910 [WP_004933160_1] or WP_055414626.1 or WP_076031997.1

24. Calcium (Ca+2) transport via diffusion (extracellular to periplasm) (CA2tex), EC 3.6.3.8
   Calcium [extracellular space] <=> Calcium [periplasm]
   Genes: KCV09_RS08910 [WP_004933160_1] or WP_055414626.1 or WP_076031997.1

25. Cadmium (Cd+2) transport via diffusion (extracellular to periplasm) (CD2tex)
   Cadmium [extracellular space] <=> Cadmium [periplasm]
   Genes: KCV09_RS08910 [WP_004933160_1] or WP_055414626.1 or WP_076031997.1

26. Choline transport via diffusion (extracellular to periplasm) (CHLtex)
   Choline [extracellular space] <=> Choline [periplasm]
   Genes: WP_055414626.1

27. Chitobiose transport via diffusion (extracellular to periplasm) (CHTBStex)
   N,N'-diacetylchitobiose [extracellular space] <=> N,N'-diacetylchitobiose [periplasm]
   Genes: WP_055414626.1

28. Citrate transport via diffusion (extracellular to periplasm) (CITtex)
   Citrate [extracellular space] <=> Citrate [periplasm]
   Genes: WP_055414626.1 or WP_076032433.1

29. Chloride (Cl-1) transport via diffusion (extracellular to periplasm) (CLtex)
   Chloride [extracellular space] <=> Chloride [periplasm]
   Genes: KCV09_RS08910 [WP_004933160_1] or WP_055414626.1 or WP_076031997.1

30. Chloramphenicol transport via diffusion (extracellular to periplasm) (CMtex)
   Chloramphenicol [extracellular space] <=> Chloramphenicol [periplasm]
   Genes: WP_055414626.1

31. CO2 transport via diffusion (extracellular to periplasm) (CO2tex)
   CO2 [extracellular space] <=> CO2 [periplasm]
   Genes: KCV09_RS08910 [WP_004933160_1] or WP_055414626.1 or WP_076031997.1

32. Cobalt (Co+2) transport via diffusion (extracellular to periplasm) (COBALT2tex)
   Co2+ [extracellular space] <=> Co2+ [periplasm]
   Genes: KCV09_RS08910 [WP_004933160_1] or WP_055414626.1 or WP_076031997.1

33. L-carnitine transport via diffusion (extracellular to periplasm) (CRNtex)
   L-Carnitine [extracellular space] <=> L-Carnitine [periplasm]
   Genes: WP_055414626.1

34. Copper (Cu+2) transport via diffusion (extracellular to periplasm) (CU2tex)
   Cu2+ [extracellular space] <=> Cu2+ [periplasm]
   Genes: KCV09_RS08910 [WP_004933160_1] or WP_055414626.1 or WP_076031997.1

35. Cyanate transport via diffusion (extracellular to periplasm) (CYNTtex)
   Cyanate [extracellular space] <=> Cyanate [periplasm]
   Genes: WP_055414626.1

36. L-cysteine transport via diffusion (extracellular to periplasm) (CYStex)
   L-Cysteine [extracellular space] <=> L-Cysteine [periplasm]
   Genes: WP_055414626.1

37. Cytidine transport via diffusion (extracellular to periplasm) (CYTDtex)
   Cytidine [extracellular space] <=> Cytidine [periplasm]
   Genes: WP_055414626.1

38. D-Alanine transport via diffusion (extracellular to periplasm) (DALAtex)
   D-Alanine [extracellular space] <=> D-Alanine [periplasm]
   Genes: WP_055414626.1

39. DAMP transport via diffusion (extracellular to periplasm) (DAMPtex)
   DAMP [extracellular space] <=> DAMP [periplasm]
   Genes: WP_055414626.1

40. D-arabinose transport via diffusion (extracellular to periplasm) (DARBtex)
   D Arabinose [extracellular space] <=> D Arabinose [periplasm]
   Genes: WP_055414626.1

41. Decanoate transport via diffusion (extracellular to periplasm) (DCAtex)
   Decanoate (n-C10:0) [extracellular space] <=> Decanoate (n-C10:0) [periplasm]
   Genes: WP_055414626.1

42. DCMP transport via diffusion (extracellular to periplasm) (DCMPtex)
   DCMP [extracellular space] <=> DCMP [periplasm]
   Genes: WP_055414626.1

43. D-lactate transport via diffusion (extracellular to periplasm) (D_LACtex)
   D-Lactate [extracellular space] <=> D-Lactate [periplasm]
   Genes: WP_055414626.1

44. Dimethyl sulfoxide transport via diffusion (extracellular to periplasm) (DMSOtex)
   Dimethyl sulfoxide [extracellular space] <=> Dimethyl sulfoxide [periplasm]
   Genes: WP_055414626.1

45. Dimethyl sulfide transport via diffusion (extracellular to periplasm) (DMStex)
   Dimethyl sulfide [extracellular space] <=> Dimethyl sulfide [periplasm]
   Genes: WP_055414626.1

46. Doxorubicin transport via diffusion (extracellular to periplasm) (DOXRBCNtex)
   Doxorubicin [extracellular space] <=> Doxorubicin [periplasm]
   Genes: WP_055414626.1

47. D-serine transport via diffusion (extracellular to periplasm) (DSERtex)
   D-Serine [extracellular space] <=> D-Serine [periplasm]
   Genes: WP_055414626.1

48. DUMP transport via diffusion (extracellular to periplasm) (DUMPtex)
   DUMP [extracellular space] <=> DUMP [periplasm]
   Genes: WP_055414626.1

49. Ethanesulfonate transport via diffusion (extracellular to periplasm) (ETHSO3tex)
   Ethanesulfonate [extracellular space] <=> Ethanesulfonate [periplasm]
   Genes: KCV09_RS08910 [WP_004933160_1] or WP_055414626.1 or WP_076031997.1

50. Ethanol transport via diffusion (extracellular to periplasm) (ETOHtex)
   Ethanol [extracellular space] <=> Ethanol [periplasm]
   Genes: KCV09_RS08910 [WP_004933160_1] or WP_055414626.1 or WP_076031997.1

51. Formaldehyde transport via diffusion (extracellular to periplasm) (FALDtex)
   Formaldehyde [extracellular space] <=> Formaldehyde [periplasm]
   Genes: WP_055414626.1

52. Iron (II) transport via diffusion (extracellular to periplasm) (FE2tex)
   Fe2+ [extracellular space] <=> Fe2+ [periplasm]
   Genes: KCV09_RS08910 [WP_004933160_1] or WP_055414626.1 or WP_076031997.1

53. Iron (III) transport via diffusion (extracellular to periplasm) (FE3tex)
   Fe3+ [extracellular space] <=> Fe3+ [periplasm]
   Genes: KCV09_RS08910 [WP_004933160_1] or WP_055414626.1 or WP_076031997.1

54. Formate transport via diffusion (extracellular to periplasm) (FORtex)
   Formate [extracellular space] <=> Formate [periplasm]
   Genes: KCV09_RS08910 [WP_004933160_1] or WP_055414626.1 or WP_076031997.1

55. Fumarate transport via diffusion (extracellular to periplasm) (FUMtex)
   Fumarate [extracellular space] <=> Fumarate [periplasm]
   Genes: WP_055414626.1

56. Fusidic acid transport via diffusion (extracellular to periplasm) (FUSAtex)
   Fusidic acid [extracellular space] <=> Fusidic acid [periplasm]
   Genes: WP_055414626.1

57. Glycero-3-phosphocholine transport via diffusion (extracellular to periplasm) (G3PCtex)
   Sn-Glycero-3-phosphocholine [extracellular space] <=> Sn-Glycero-3-phosphocholine [periplasm]
   Genes: WP_055414626.1

58. Glycero-3-phosphoethanolamine transport via diffusion (extracellular to periplasm) (G3PEtex)
   Sn-Glycero-3-phosphoethanolamine [extracellular space] <=> Sn-Glycero-3-phosphoethanolamine [periplasm]
   Genes: WP_055414626.1

59. Glycerophoglycerol transport via diffusion (extracellular to periplasm) (G3PGtex)
   Glycerophosphoglycerol [extracellular space] <=> Glycerophosphoglycerol [periplasm]
   Genes: WP_055414626.1

60. Glycero-3-phospho-1-inositol transport via diffusion (extracellular to periplasm) (G3PItex)
   Sn-Glycero-3-phospho-1-inositol [extracellular space] <=> Sn-Glycero-3-phospho-1-inositol [periplasm]
   Genes: WP_055414626.1

61. Glycerophosphserine transport via diffusion (extracellular to periplasm) (G3PStex)
   Glycerophosphoserine [extracellular space] <=> Glycerophosphoserine [periplasm]
   Genes: WP_055414626.1

62. Beta D-galactose transport via diffusion (extracellular to periplasm) (GALBDtex)
   Beta D-Galactose [extracellular space] <=> Beta D-Galactose [periplasm]
   Genes: WP_055414626.1

63. D-galactarte transport via diffusion (extracellular to periplasm) (GALCTtex)
   D-Galactarate [extracellular space] <=> D-Galactarate [periplasm]
   Genes: WP_055414626.1

64. D-galactose transport via diffusion (extracellular to periplasm) (GALtex)
   D-Galactose [extracellular space] <=> D-Galactose [periplasm]
   Genes: WP_055414626.1

65. D-galacturonate transport via diffusion (extracellular to periplasm) (GALURtex)
   D-Galacturonate [extracellular space] <=> D-Galacturonate [periplasm]
   Genes: KCV09_RS08910 [WP_004933160_1] or WP_055414626.1 or WP_076031997.1

66. D-gluconate transport via diffusion (extracellular to periplasm) (GLCNtex)
   D-Gluconate [extracellular space] <=> D-Gluconate [periplasm]
   Genes: WP_055414626.1

67. D-glucarate transport via diffusion (extracellular to periplasm) (GLCRtex)
   D-Glucarate [extracellular space] <=> D-Glucarate [periplasm]
   Genes: WP_055414626.1

68. Glucose transport via diffusion (extracellular to periplasm) (GLCtex)
   D-Glucose [extracellular space] <=> D-Glucose [periplasm]
   Genes: WP_055414626.1 or WP_055414748.1

69. D-glucuronat transport via diffusion (extracellular to periplasm) (GLCURtex)
   D-Glucuronate [extracellular space] <=> D-Glucuronate [periplasm]
   Genes: KCV09_RS08910 [WP_004933160_1] or WP_055414626.1 or WP_076031997.1

70. L-glutamine transport via diffusion (extracellular to periplasm) (GLNtex)
   L-Glutamine [extracellular space] <=> L-Glutamine [periplasm]
   Genes: WP_055414626.1

71. L-glutamate transport via diffusion (extracellular to periplasm) (GLUtex)
   L-Glutamate [extracellular space] <=> L-Glutamate [periplasm]
   Genes: WP_055414626.1

72. Glycine betaine transport via diffusion (extracellular to periplasm) (GLYBtex)
   Glycine betaine [extracellular space] <=> Glycine betaine [periplasm]
   Genes: WP_055414626.1

73. Glycerol-2-phosphate transport via diffusion (extracellular to periplasm) (GLYC2Ptex)
   Glycerol 2-phosphate [extracellular space] <=> Glycerol 2-phosphate [periplasm]
   Genes: WP_055414626.1

74. Glycerol-3-phosphate transport via diffusion (extracellular to periplasm) (GLYC3Ptex)
   Glycerol 3-phosphate [extracellular space] <=> Glycerol 3-phosphate [periplasm]
   Genes: WP_055414626.1

75. D-glycerate transport via diffusion (extracellular to periplasm) (GLYCAtex)
   (R)-Glycerate [extracellular space] <=> (R)-Glycerate [periplasm]
   Genes: WP_055414626.1

76. Glycolate transport via diffusion (extracellular to periplasm) (GLYCLTtex)
   Glycolate [extracellular space] <=> Glycolate [periplasm]
   Genes: WP_055414626.1

77. Glycerol transport via diffusion (extracellular to periplasm) (GLYCtex)
   Glycerol [extracellular space] <=> Glycerol [periplasm]
   Genes: KCV09_RS08910 [WP_004933160_1] or WP_055414626.1 or WP_055414748.1 or WP_076031997.1

78. Glycine transport via diffusion (extracellular to periplasm) (GLYtex)
   Glycine [extracellular space] <=> Glycine [periplasm]
   Genes: WP_055414626.1

79. Hydrogen peroxide transport via diffusion (external) (H2O2tex)
   Hydrogen peroxide [extracellular space] <=> Hydrogen peroxide [periplasm]
   Genes: WP_055414626.1

80. H2O transport via diffusion (extracellular to periplasm) (H2Otex)
   H2O [extracellular space] <=> H2O [periplasm]
   Genes: KCV09_RS08910 [WP_004933160_1] or pal [WP_004939367_1] or WP_055414626.1 or WP_076031997.1 or WP_076032993.1 (can also be spontaneous)

81. H2s transport via diffusion (extracellular to periplasm) (H2Stex)
   Hydrogen sulfide [extracellular space] <=> Hydrogen sulfide [periplasm]
   Genes: WP_055414626.1

82. Hydrogen transport via diffusion (extracellular to periplasm) (H2tex)
   H2 [extracellular space] <=> H2 [periplasm]
   Genes: KCV09_RS08910 [WP_004933160_1] or WP_055414626.1 or WP_076031997.1

83. 3-hydroxycinnamic acid transport via diffusion (extracellular to periplasm) (HCINNMtex)
   3-hydroxycinnamic acid [extracellular space] <=> 3-hydroxycinnamic acid [periplasm]
   Genes: WP_055414626.1

84. L-histidine transport via diffusion (extracellular to periplasm) (HIStex)
   L-Histidine [extracellular space] <=> L-Histidine [periplasm]
   Genes: WP_055414626.1

85. L-homoserine transport via diffusion (extracellular to periplasm) (HOMtex)
   L-Homoserine [extracellular space] <=> L-Homoserine [periplasm]
   Genes: WP_055414626.1

86. 3-(3-hydroxyphenyl)propionate transport via diffusion (extracellular to periplasm) (HPPPNtex)
   3-(3-hydroxy-phenyl)propionate [extracellular space] <=> 3-(3-hydroxy-phenyl)propionate [periplasm]
   Genes: WP_055414626.1

87. Proton transport via diffusion (extracellular to periplasm) (Htex)
   H+ [extracellular space] <=> H+ [periplasm]
   Genes: KCV09_RS08910 [WP_004933160_1] or WP_055414626.1 or WP_076031997.1

88. Hexanoate transport via diffusion (extracellular to periplasm) (HXAtex)
   Hexanoate (n-C6:0) [extracellular space] <=> Hexanoate (n-C6:0) [periplasm]
   Genes: WP_055414626.1

89. Hypoxanthine transport via diffusion (extracellular to periplasm) (HYXNtex)
   Hypoxanthine [extracellular space] <=> Hypoxanthine [periplasm]
   Genes: KCV09_RS08910 [WP_004933160_1] or WP_055414626.1 or WP_076031997.1

90. Citrate transport via diffusion extracellular to periplasm (ICITtex)
   Isocitrate [extracellular space] <=> Isocitrate [periplasm]
   Genes: WP_055414626.1 or WP_076032433.1

91. L-isoleucine transport via diffusion (extracellular to periplasm) (ILEtex)
   L-Isoleucine [extracellular space] <=> L-Isoleucine [periplasm]
   Genes: KCV09_RS08910 [WP_004933160_1] or WP_055414626.1 or WP_076031997.1

92. Indole transport via diffusion (extracellular to periplasm) (INDOLEtex)
   Indole [extracellular space] <=> Indole [periplasm]
   Genes: WP_055414626.1

93. Inositol transport via diffusion (extracellular to periplasm) (INSTtex)
   Myo-Inositol [extracellular space] <=> Myo-Inositol [periplasm]
   Genes: WP_055414626.1

94. Isethionate transport via diffusion (extracellular to periplasm) (ISETACtex)
   Isethionic acid [extracellular space] <=> Isethionic acid [periplasm]
   Genes: KCV09_RS08910 [WP_004933160_1] or WP_055414626.1 or WP_076031997.1

95. Potassium transport via diffusion (extracellular to periplasm) (Ktex)
   Potassium [extracellular space] <=> Potassium [periplasm]
   Genes: KCV09_RS08910 [WP_004933160_1] or WP_055414626.1 or WP_076031997.1

96. L-alanyl-D-glutamate transport via diffusion (extracellular to periplasm) (LALADGLUtex)
   L-alanine-D-glutamate [extracellular space] <=> L-alanine-D-glutamate [periplasm]
   Genes: WP_055414626.1

97. L-alanyl-L-glutamate transport via diffusion (extracellular to periplasm) (LALALGLUtex)
   L-alanine-L-glutamate [extracellular space] <=> L-alanine-L-glutamate [periplasm]
   Genes: WP_055414626.1

98. Lactose transport via diffusion (extracellular to periplasm) (LCTStex)
   Lactose [extracellular space] <=> Lactose [periplasm]
   Genes: WP_055414626.1

99. L-leucine transport via diffusion (extracellular to periplasm) (LEUtex)
   L-Leucine [extracellular space] <=> L-Leucine [periplasm]
   Genes: KCV09_RS08910 [WP_004933160_1] or WP_055414626.1 or WP_076031997.1

100. L-lactate transport via diffusion (extracellular to periplasm) (L_LACtex)
   L-Lactate [extracellular space] <=> L-Lactate [periplasm]
   Genes: WP_055414626.1

101. L-lysine transport via diffusion (extracellular to periplasm) (LYStex)
   L-Lysine [extracellular space] <=> L-Lysine [periplasm]
   Genes: KCV09_RS08910 [WP_004933160_1] or WP_055414626.1 or WP_076031997.1 or WP_076033363.1

102. D-Malate transport via diffusion (extracellular to periplasm) (MALDtex)
   D-Malate [extracellular space] <=> D-Malate [periplasm]
   Genes: WP_055414626.1

103. Malate transport via diffusion (extracellular to periplasm) (MALtex)
   L-Malate [extracellular space] <=> L-Malate [periplasm]
   Genes: WP_055414626.1

104. Melibiose transport via diffusion (extracellular to periplasm) (MELIBtex)
   Melibiose [extracellular space] <=> Melibiose [periplasm]
   Genes: WP_055414626.1

105. Methanol transport via diffusion (extracellular to periplasm) (MEOHtex)
   Methanol [extracellular space] <=> Methanol [periplasm]
   Genes: KCV09_RS08910 [WP_004933160_1] or WP_055414626.1 or WP_076031997.1

106. L-methionine transport via diffusion (extracellular to periplasm) (METtex)
   L-Methionine [extracellular space] <=> L-Methionine [periplasm]
   Genes: WP_055414626.1

107. Magnesium (Mg+2) transport via diffusion (extracellular to periplasm) (MG2tex)
   Magnesium [extracellular space] <=> Magnesium [periplasm]
   Genes: KCV09_RS08910 [WP_004933160_1] or WP_055414626.1 or WP_076031997.1

108. Minocycline transport via diffusion (extracellular to periplasm) (MINCYCtex)
   Minocycline [extracellular space] <=> Minocycline [periplasm]
   Genes: WP_055414626.1

109. S-methyl-L-methionine transport via diffusion (extracellular to periplasm) (MMETtex)
   S-Methyl-L-methionine [extracellular space] <=> S-Methyl-L-methionine [periplasm]
   Genes: WP_055414626.1

110. Manganese (Mn+2) transport via diffusion (extracellular to periplasm) (MNtex)
   Mn2+ [extracellular space] <=> Mn2+ [periplasm]
   Genes: KCV09_RS08910 [WP_004933160_1] or WP_055414626.1 or WP_076031997.1

111. Molybdate transport via diffusion (extracellular to periplasm) (MOBDtex)
   Molybdate [extracellular space] <=> Molybdate [periplasm]
   Genes: KCV09_RS08910 [WP_004933160_1] or WP_055414626.1 or WP_076031997.1

112. Methanesulfonate transport via diffusion (extracellular to periplasm) (MSO3tex)
   Methanesulfonate [extracellular space] <=> Methanesulfonate [periplasm]
   Genes: KCV09_RS08910 [WP_004933160_1] or WP_055414626.1 or WP_076031997.1

113. Nitrious oxide transport via diffusion (extracellular to periplasm) (N2Otex)
   Nitrous oxide [extracellular space] <=> Nitrous oxide [periplasm]
   Genes: WP_055414626.1

114. Nicotinic acid transport via diffusion (extracellular to periplasm) (NACtex)
   Nicotinate [extracellular space] <=> Nicotinate [periplasm]
   Genes: WP_055414626.1

115. Sodium transport via diffusion (extracellular to periplasm) (NAtex)
   Sodium [extracellular space] <=> Sodium [periplasm]
   Genes: KCV09_RS08910 [WP_004933160_1] or WP_055414626.1 or WP_076031997.1

116. Ammonia transport via diffusion (extracellular to periplasm) (NH4tex)
   Ammonium [extracellular space] <=> Ammonium [periplasm]
   Genes: KCV09_RS08910 [WP_004933160_1] or WP_055414626.1 or WP_076031997.1 (can also be spontaneous)

117. Nickel transport via diffusion (extracellular to periplasm) (NI2tex)
   Nickel [extracellular space] <=> Nickel [periplasm]
   Genes: KCV09_RS08910 [WP_004933160_1] or WP_055414626.1 or WP_076031997.1

118. NMN transport via diffusion (extracellular to periplasm) (NMNtex)
   NMN [extracellular space] <=> NMN [periplasm]
   Genes: WP_055414626.1

119. Nitrite transport via diffusion (extracellular to periplasm) (NO2tex)
   Nitrite [extracellular space] <=> Nitrite [periplasm]
   Genes: KCV09_RS08910 [WP_004933160_1] or WP_055414626.1 or WP_076031997.1

120. Nitrate transport via diffusion (extracellular to periplasm) (NO3tex)
   Nitrate [extracellular space] <=> Nitrate [periplasm]
   Genes: KCV09_RS08910 [WP_004933160_1] or WP_055414626.1 or WP_076031997.1

121. Nitric oxide transport via diffusion (extracellular to periplasm) (NOtex)
   Nitric oxide [extracellular space] <=> Nitric oxide [periplasm]
   Genes: WP_055414626.1

122. Oxygen transport via diffusion (extracellular to periplasm) (O2tex)
   O2 [extracellular space] <=> O2 [periplasm]
   Genes: WP_055414626.1

123. Oxaloacetate transport via diffusion extracellular to periplasm (OAAtex), EC 5.3.2.2
   Oxaloacetate [extracellular space] <=> Oxaloacetate [periplasm]
   Genes: WP_055414626.1

124. Octanoate transport via diffusion (extracellular to periplasm) (OCTAtex)
   Octanoate (n-C8:0) [extracellular space] <=> Octanoate (n-C8:0) [periplasm]
   Genes: WP_055414626.1

125. Ornithine transport via diffusion (extracellular to periplasm) (ORNtex)
   Ornithine [extracellular space] <=> Ornithine [periplasm]
   Genes: WP_055414626.1

126. Orotate transport via diffusion (extracellular to periplasm) (OROTtex)
   Orotate [extracellular space] <=> Orotate [periplasm]
   Genes: WP_055414626.1

127. Phenethylacetaldehyde transport via diffusion (extracellular to periplasm) (PACALDtex)
   Phenylacetaldehyde [extracellular space] <=> Phenylacetaldehyde [periplasm]
   Genes: WP_055414626.1

128. L-phenylalanine transport via diffusion (extracellular to periplasm) (PHEtex)
   L-Phenylalanine [extracellular space] <=> L-Phenylalanine [periplasm]
   Genes: WP_055414626.1

129. Phosphate transport via diffusion (extracellular to periplasm) (PItex)
   Phosphate [extracellular space] <=> Phosphate [periplasm]
   Genes: KCV09_RS08910 [WP_004933160_1] or WP_055414626.1 or WP_076031997.1

130. Propionate transport via diffusion (PPAtex)
   Propionate (n-C3:0) [extracellular space] <=> Propionate (n-C3:0) [periplasm]
   Genes: KCV09_RS08910 [WP_004933160_1] or WP_055414626.1 or WP_076031997.1

131. 3-phenylpropionate transport via diffusion (extracellular to periplasm) (PPPNtex)
   Phenylpropanoate [extracellular space] <=> Phenylpropanoate [periplasm]
   Genes: WP_055414626.1

132. L-Prolinylglycine transport via diffusion (extracellular to periplasm) (PROGLYtex)
   L-Prolinylglycine [extracellular space] <=> L-Prolinylglycine [periplasm]
   Genes: WP_055414626.1

133. L-proline transport via diffusion (extracellular to periplasm) (PROtex)
   L-Proline [extracellular space] <=> L-Proline [periplasm]
   Genes: WP_055414626.1

134. Putrescine transport via diffusion (extracellular to periplasm) (PTRCtex)
   Putrescine [extracellular space] <=> Putrescine [periplasm]
   Genes: WP_055414626.1

135. Pyridoxamine transport via diffusion (extracellular) (PYDAMtex)
   Pyridoxamine [extracellular space] <=> Pyridoxamine [periplasm]
   Genes: WP_055414626.1

136. Pyridoxine transport via diffusion (extracellular) (PYDXNtex)
   Pyridoxine [extracellular space] <=> Pyridoxine [periplasm]
   Genes: WP_055414626.1

137. Pyruvate transport via diffusion (extracellular to periplasm) (PYRtex)
   Pyruvate [extracellular space] <=> Pyruvate [periplasm]
   Genes: KCV09_RS08910 [WP_004933160_1] or WP_055414626.1 or WP_076031997.1

138. Quinate transport via diffusion (extracellular to periplasm) (QUIN2tex)
   Quinate [extracellular space] <=> Quinate [periplasm]
   Genes: WP_055414626.1

139. L-serine transport via diffusion (extracellular to periplasm) (SERtex)
   L-Serine [extracellular space] <=> L-Serine [periplasm]
   Genes: WP_055414626.1

140. Shikimate transport via diffusion (extracellular to periplasm) (SKMtex)
   Shikimate [extracellular space] <=> Shikimate [periplasm]
   Genes: WP_055414626.1

141. Sulfite transport via diffusion (extracellular to periplasm) (SO3tex)
   Sulfite [extracellular space] <=> Sulfite [periplasm]
   Genes: KCV09_RS08910 [WP_004933160_1] or WP_055414626.1 or WP_076031997.1

142. Sulfate transport via diffusion (extracellular to periplasm) (SO4tex)
   Sulfate [extracellular space] <=> Sulfate [periplasm]
   Genes: KCV09_RS08910 [WP_004933160_1] or WP_055414626.1 or WP_076031997.1

143. Succinate transport via diffusion (extracellular to periplasm) (SUCCtex)
   Succinate [extracellular space] <=> Succinate [periplasm]
   Genes: WP_055414626.1

144. Sucrose transport transport via diffusion (extracellular to periplasm) (SUCRtex)
   Sucrose [extracellular space] <=> Sucrose [periplasm]
   Genes: WP_055414626.1

145. Sulfoaceate transport via diffusion (extracellular to periplasm) (SULFACtex)
   Sulfoacetate [extracellular space] <=> Sulfoacetate [periplasm]
   Genes: KCV09_RS08910 [WP_004933160_1] or WP_055414626.1 or WP_076031997.1

146. D-tartrate transport via diffusion (extracellular to periplasm) (TARTRDtex)
   D-tartrate [extracellular space] <=> D-tartrate [periplasm]
   Genes: WP_055414626.1

147. Taurine transport via diffusion (extracellular to periplasm) (TAURtex)
   Taurine [extracellular space] <=> Taurine [periplasm]
   Genes: KCV09_RS08910 [WP_004933160_1] or WP_055414626.1 or WP_076031997.1

148. Tetrathionate transport via diffusion extracellular to periplasm (TETtex)
   Tetrathionate [extracellular space] <=> Tetrathionate [periplasm]
   Genes: WP_055414626.1

149. Thymidine transport via diffusion (extracellular to periplasm) (THMDtex)
   Thymidine [extracellular space] <=> Thymidine [periplasm]
   Genes: WP_055414626.1

150. Thiamine transport via diffusion (extracellular to periplasm) (THMtex)
   Thiamin [extracellular space] <=> Thiamin [periplasm]
   Genes: WP_055414626.1

151. L-threonine transport via diffusion (extracellular to periplasm) (THRtex)
   L-Threonine [extracellular space] <=> L-Threonine [periplasm]
   Genes: WP_055414626.1

152. Trimethylamine N-oxide transport via diffusion (extracellular to periplasm) (TMAOtex)
   Trimethylamine N-oxide [extracellular space] <=> Trimethylamine N-oxide [periplasm]
   Genes: WP_055414626.1

153. Trimethylamine transport via diffusion (extracellular to periplasm) (TMAtex)
   Trimethylamine [extracellular space] <=> Trimethylamine [periplasm]
   Genes: WP_055414626.1

154. Trehalose transport via diffusion (extracellular to periplasm) (TREtex)
   Trehalose [extracellular space] <=> Trehalose [periplasm]
   Genes: WP_055414626.1

155. L-tryptophan transport via diffusion (extracellular to periplasm) (TRPtex)
   L-Tryptophan [extracellular space] <=> L-Tryptophan [periplasm]
   Genes: WP_055414626.1

156. Thiosulfate transport via diffusion (extracellular to periplasm) (TSULtex)
   Thiosulfate [extracellular space] <=> Thiosulfate [periplasm]
   Genes: KCV09_RS08910 [WP_004933160_1] or WP_055414626.1 or WP_076031997.1

157. Tetracycline transport via diffusion (extracellular to periplasm) (TTRCYCtex)
   Tetracycline [extracellular space] <=> Tetracycline [periplasm]
   Genes: WP_055414626.1

158. Tyramine transport via diffusion (extracellular to periplasm) (TYMtex)
   Tyramine [extracellular space] <=> Tyramine [periplasm]
   Genes: WP_055414626.1

159. L-tyrosine transport via diffusion (extracellular to periplasm) (TYRtex)
   L-Tyrosine [extracellular space] <=> L-Tyrosine [periplasm]
   Genes: WP_055414626.1

160. Uracil transport via diffusion (extracellular to periplasm) (URAtex)
   Uracil [extracellular space] <=> Uracil [periplasm]
   Genes: WP_055414626.1

161. Urea transport via diffusion (extracellular to periplasm) (UREAtex)
   Urea [extracellular space] <=> Urea [periplasm]
   Genes: WP_055414626.1

162. L-valine transport via diffusion (extracellular to periplasm) (VALtex)
   L-Valine [extracellular space] <=> L-Valine [periplasm]
   Genes: KCV09_RS08910 [WP_004933160_1] or WP_055414626.1 or WP_076031997.1

163. Xanthine transport via diffusion (extracellular to periplasm) (XANtex)
   Xanthine [extracellular space] <=> Xanthine [periplasm]
   Genes: WP_055414626.1

164. Xanthosine transport via diffusion (extracellular to periplasm) (XTSNtex)
   Xanthosine [extracellular space] <=> Xanthosine [periplasm]
   Genes: WP_055414626.1

165. Zinc (Zn+2) transport via diffusion (extracellular to periplasm) (Zn2tex)
   Zinc [extracellular space] <=> Zinc [periplasm]
   Genes: KCV09_RS08910 [WP_004933160_1] or WP_055414626.1 or WP_076031997.1

Genes: WP_055414626.1, WP_076032433.1, KCV09_RS08910, WP_076031997.1, WP_076033363.1, WP_055414748.1, pal, WP_076032993.1